# RNA processing > RNA export > receptor-mediated nuclear transport > nuclear transport receptor activities > tRNA export karyopherin (XPOT)

Organism: Zea mays
Source: MapMan bin assignment (MapMan store resource 537)

Genes assigned to this bin (2):
- LOC103633416 (exportin-T)
- LOC103647839 (exportin-T)

Identifier: 16.3.1.1.1
Parent bin: RNA processing > RNA export > receptor-mediated nuclear transport > nuclear transport receptor activities
